UDP-alpha-D-glucuronate biosynthesis in Roseospira navarrensis

Class: Nucleotide-sugar biosynthesis. Proteins placed by automatic annotation (unreviewed entries).

Sub-pathway: UDP-alpha-D-glucuronate from UDP-alpha-D-glucose
Step 1 of 1: UDP-glucose 6-dehydrogenase (EC 1.1.1.22). Genes: GHC57_06770 (A0A7X2D2W9)
  UDP-alpha-D-glucose + 2 NAD(+) + H2O = UDP-alpha-D-glucuronate + 2 NADH + 3 H(+) [RHEA:23596]
